L-threonine degradation via propanoate pathway in Citrobacter rodentium ICC168

Class: Amino-acid degradation. Proteins placed by automatic annotation (unreviewed entries).

Sub-pathway: propanoate from L-threonine
Step 1 of 4: threonine ammonia-lyase (EC 4.3.1.19); L-serine ammonia-lyase (EC 4.3.1.17). Genes: tdcB (ROD_47601, D2TQ98)
  L-threonine = 2-oxobutanoate + NH4(+) [RHEA:22108]
  L-serine = pyruvate + NH4(+) [RHEA:19169]
Step 4 of 4: propionate kinase (EC 2.7.2.15). Genes: tdcD (ROD_47621, D2TQA0)
  propanoate + ATP = propanoyl phosphate + ADP [RHEA:23148]
